Organism: Croceicoccus marinus. Proteins placed by automatic annotation (unreviewed entries).

Sub-pathway: pyridoxine 5'-phosphate from D-erythrose 4-phosphate
Step 4 of 5: 4-hydroxythreonine-4-phosphate dehydrogenase (EC 1.1.1.262). Genes: pdxA (A9D14_11155, A0A1Z1FCZ9)
  4-(phosphooxy)-L-threonine + NAD(+) = 3-amino-2-oxopropyl phosphate + CO2 + NADH [RHEA:32275]
Step 5 of 5: pyridoxine 5'-phosphate synthase (EC 2.6.99.2). Genes: pdxJ (A9D14_09060, A0A1Z1FC33)
  3-amino-2-oxopropyl phosphate + 1-deoxy-D-xylulose 5-phosphate = pyridoxine 5'-phosphate + phosphate + 2 H2O + H(+) [RHEA:15265]

Pathway: pyridoxine 5'-phosphate biosynthesis (cofactor biosynthesis) in Croceicoccus marinus.
